One subsystem of EMBL GEMs Algoriphagus ratkowskyi DSM 22686, a genome-scale metabolic model of Algoriphagus ratkowskyi DSM 22686: 4 reactions and 2 genes.
The model file names no subsystems; reactions are grouped by the subsystem or pathway that their identifiers have in BiGG, VMH, KEGG or MetaCyc, so a group may be only a fragment of its pathway.

1. 4 hydroxyphenylacetate 3 monooxygenase FADH2, EC 1.14.14.9
   Flavin adenine dinucleotide reduced + O2 + 4-Hydroxyphenylacetate => Flavin adenine dinucleotide oxidized + H2O + 3-4-Dihydroxyphenylacetate  (cytosol)

2. 3 4 dihydroxyphenylacetate 2 3 dioxygenase, EC 1.13.11.15
   O2 + 3-4-Dihydroxyphenylacetate => H+ + 2-Hydroxy-5-carboxymethylmuconate-Semialdehyde  (cytosol)

3. 5 carboxymethyl 2 hydroxymuconate delta isomerase, EC 5.3.3.10
   5-Carboxymethyl-2-hydroxymuconate => 5-Carboxy-2-oxohept-3-enedioate  (cytosol)
   Genes: WP_086501123.1

4. 5 carboxy 2 oxohept 3 enedioate decarboxylation
   H+ + 5-Carboxy-2-oxohept-3-enedioate => CO2 + 2-Hydroxyhepta-2-4-dienedioate  (cytosol)
   Genes: WP_086502546.1

Subsystem: 4 hydroxyphenylacetate catabolism